Organism: Galbitalea soli. Proteins placed by automatic annotation (unreviewed entries).

Sub-pathway: D-alanine from L-alanine
Step 1 of 1: alanine racemase (EC 5.1.1.1). Genes: alr (G3T37_07775, A0A7C9TQK5)
  L-alanine = D-alanine [RHEA:20249]

Pathway: D-alanine biosynthesis (amino-acid biosynthesis) in Galbitalea soli.
